Pathway: Inositol phosphate metabolism - Ereboglobus luteus
KEGG pathway elut00562
Organism: Ereboglobus luteus (Prokaryotes > Bacteria > Verrucomicrobiota > Ereboglobus)
The steps and any description are KEGG's general ones. This genome's genes are matched to them by orthology.
Class: Metabolism > Carbohydrate metabolism

## Reactions
  1D-myo-Inositol 3-phosphate => myo-Inositol. 1D-myo-Inositol 3-phosphate + H2O <=> myo-Inositol + Orthophosphate (R01187, EC 3.1.3.25). Catalysed by myo-inositol-1(or 4)-monophosphatase: CKA38_04125.
  Inositol 1-phosphate => myo-Inositol. Inositol 1-phosphate + H2O <=> myo-Inositol + Orthophosphate (R01185, EC 3.1.3.25). Catalysed by myo-inositol-1(or 4)-monophosphatase: CKA38_04125.
  Glycerone phosphate => D-Glyceraldehyde 3-phosphate. D-Glyceraldehyde 3-phosphate <=> Glycerone phosphate (R01015, EC 5.3.1.1). Catalysed by triosephosphate isomerase (TIM): CKA38_06055.
  myo-Inositol 4-phosphate => myo-Inositol. myo-Inositol 4-phosphate + H2O <=> myo-Inositol + Orthophosphate (R01186, EC 3.1.3.25). Catalysed by myo-inositol-1(or 4)-monophosphatase: CKA38_04125.
